Organism: Capronia coronata CBS 617.96. Proteins placed by automatic annotation (unreviewed entries).

Other members. Genes: A1O1_07738 (W9XN69)

Pathway: protein lipoylation via exogenous pathway (protein modification) in Capronia coronata CBS 617.96.
